L-phenylalanine biosynthesis in Methylocaldum marinum

Class: Amino-acid biosynthesis. Proteins placed by automatic annotation (unreviewed entries).

Sub-pathway: phenylpyruvate from prephenate
Step 1 of 1: prephenate dehydratase (EC 4.2.1.51); chorismate mutase (EC 5.4.99.5). Genes: sS8_2757 (A0A250KT11)
  prephenate + H(+) = 3-phenylpyruvate + CO2 + H2O [RHEA:21648]
  chorismate = prephenate [RHEA:13897]
